Pathway: Carbon fixation in photosynthetic organisms - Talaromyces rugulosus
KEGG pathway trg00710
Organism: Talaromyces rugulosus (Eukaryotes > Fungi > Ascomycetes > Eurotiomycetes)
Projected from a reference pathway through KEGG orthologs, so not all of it need apply to this organism.
Class: Metabolism > Energy metabolism

## Reductive pentose phosphate cycle (Calvin cycle) (module M00165, partly present)
(1) CO2 + D-Ribulose 1,5-bisphosphate => 3-Phospho-D-glycerate. Reaction R00024. No gene is listed for this step.
(2) 3-Phospho-D-glycerate => 3-Phospho-D-glyceroyl phosphate. ATP + 3-Phospho-D-glycerate <=> ADP + 3-Phospho-D-glyceroyl phosphate (R01512, EC 2.7.2.3). Catalysed by phosphoglycerate kinase: TRUGW13939_03138.
(3) 3-Phospho-D-glyceroyl phosphate => D-Glyceraldehyde 3-phosphate. D-Glyceraldehyde 3-phosphate + Orthophosphate + NAD+ <=> 3-Phospho-D-glyceroyl phosphate + NADH + H+ (R01061, EC 1.2.1.12). Catalysed by glyceraldehyde 3-phosphate dehydrogenase (phosphorylating): TRUGW13939_02637.
(4) D-Glyceraldehyde 3-phosphate <=> Glycerone phosphate (R01015, EC 5.3.1.1). Catalysed by triosephosphate isomerase (TIM): TRUGW13939_07775, TRUGW13939_05460.
(5) D-Glyceraldehyde 3-phosphate + Glycerone phosphate => D-Fructose 1,6-bisphosphate. D-Fructose 1,6-bisphosphate <=> Glycerone phosphate + D-Glyceraldehyde 3-phosphate (R01068, EC 4.1.2.13). Catalysed by fructose-bisphosphate aldolase, class II: TRUGW13939_04041, TRUGW13939_06750.
(6) D-Fructose 1,6-bisphosphate => D-Fructose 6-phosphate. D-Fructose 1,6-bisphosphate + H2O <=> D-Fructose 6-phosphate + Orthophosphate (R00762, EC 3.1.3.11). Catalysed by fructose-1,6-bisphosphatase I: TRUGW13939_02834.
(7) D-Fructose 6-phosphate + D-Glyceraldehyde 3-phosphate <=> D-Erythrose 4-phosphate + D-Xylulose 5-phosphate (R01067, EC 2.2.1.1). Catalysed by transketolase: TRUGW13939_09385.
(8) D-Erythrose 4-phosphate + Glycerone phosphate => Sedoheptulose 1,7-bisphosphate. Sedoheptulose 1,7-bisphosphate <=> Glycerone phosphate + D-Erythrose 4-phosphate (R01829, EC 4.1.2.13). Catalysed by fructose-bisphosphate aldolase, class II: TRUGW13939_04041, TRUGW13939_06750.
(9) From the product of step 7: D-Erythrose 4-phosphate + D-Fructose 6-phosphate => Sedoheptulose 7-phosphate + D-Glyceraldehyde 3-phosphate. Sedoheptulose 7-phosphate + D-Glyceraldehyde 3-phosphate <=> D-Erythrose 4-phosphate + D-Fructose 6-phosphate (R08575, EC 2.2.1.2). Catalysed by transaldolase: TRUGW13939_10667, TRUGW13939_05347.
(10) From the product of step 8: Sedoheptulose 1,7-bisphosphate => Sedoheptulose 7-phosphate. Reaction R01845. No gene is listed for this step.
(11) Sedoheptulose 7-phosphate + D-Glyceraldehyde 3-phosphate <=> D-Ribose 5-phosphate + D-Xylulose 5-phosphate (R01641, EC 2.2.1.1). Catalysed by transketolase: TRUGW13939_09385.
(12) D-Ribose 5-phosphate <=> D-Ribulose 5-phosphate (R01056, EC 5.3.1.6). Catalysed by ribose 5-phosphate isomerase A: TRUGW13939_05250; ribose 5-phosphate isomerase B: TRUGW13939_07774.
(13) From the product of step 11: D-Xylulose 5-phosphate => D-Ribulose 5-phosphate. D-Ribulose 5-phosphate <=> D-Xylulose 5-phosphate (R01529, EC 5.1.3.1). Catalysed by ribulose-phosphate 3-epimerase: TRUGW13939_10933.
(14) D-Ribulose 5-phosphate => D-Ribulose 1,5-bisphosphate. Reaction R01523. No gene is listed for this step.

## C4-dicarboxylic acid cycle, phosphoenolpyruvate carboxykinase type (module M00170, partly present)
(1) Phosphoenolpyruvate => Oxaloacetate. Reaction R00345. No gene is listed for this step.
(2) Oxaloacetate <=> L-Aspartate. L-Aspartate + 2-Oxoglutarate <=> Oxaloacetate + L-Glutamate (R00355, EC 2.6.1.1). Catalysed by aspartate aminotransferase, cytoplasmic: TRUGW13939_09576, TRUGW13939_01856, TRUGW13939_04169; aspartate aminotransferase, mitochondrial: TRUGW13939_02743.
(3) L-Aspartate <=> Oxaloacetate. Reaction R00355 (TRUGW13939_09576, TRUGW13939_01856, TRUGW13939_04169, TRUGW13939_02743), as in step 2 of module M00170.
(4) Oxaloacetate => Phosphoenolpyruvate. ATP + Oxaloacetate <=> ADP + Phosphoenolpyruvate + CO2 (R00341, EC 4.1.1.49). Catalysed by phosphoenolpyruvate carboxykinase (ATP): TRUGW13939_05766.

## Further reactions
  Oxaloacetate => (S)-Malate. (S)-Malate + NAD+ <=> Oxaloacetate + NADH + H+ (R00342, EC 1.1.1.37). Catalysed by malate dehydrogenase: TRUGW13939_06967, TRUGW13939_07259.
  Pyruvate <=> L-Alanine. L-Alanine + 2-Oxoglutarate <=> Pyruvate + L-Glutamate (R00258, EC 2.6.1.2). Catalysed by alanine transaminase: TRUGW13939_05781.
  (S)-Malate <=> Pyruvate + CO2. (S)-Malate + NADP+ <=> Pyruvate + CO2 + NADPH + H+ (R00216, EC 1.1.1.40). Catalysed by malate dehydrogenase (oxaloacetate-decarboxylating)(NADP+): TRUGW13939_06210.
